# Oxidative phosphorylation - Pyricularia grisea
KEGG pathway pgri00190
Organism: Pyricularia grisea (Eukaryotes > Fungi > Ascomycetes > Sordariomycetes)
The steps and any description are KEGG's general ones. This genome's genes are matched to them by orthology.
Class: Metabolism > Energy metabolism

Reactions:
- Succinate + Quinone => Fumarate + Hydroquinone. Quinone + Succinate <=> Hydroquinone + Fumarate (R02164, EC 1.3.5.1). Catalysed by succinate dehydrogenase (ubiquinone) flavoprotein subunit: PgNI_11734; succinate dehydrogenase (ubiquinone) iron-sulfur subunit: PgNI_11733; succinate dehydrogenase (ubiquinone) cytochrome b560 subunit: PgNI_01448; succinate dehydrogenase (ubiquinone) membrane anchor subunit: PgNI_08651.
- Ubiquinone + NADH + H+ => Ubiquinol + NAD+. Ubiquinone + NADH + H+ + 4 H+ <=> Ubiquinol + NAD+ + 4 H+ (R11945, EC 7.1.1.2). Catalysed by NADH dehydrogenase (ubiquinone) Fe-S protein 1: PgNI_09698; NADH dehydrogenase (ubiquinone) Fe-S protein 2: PgNI_06252; NADH dehydrogenase (ubiquinone) Fe-S protein 3: PgNI_04265; NADH dehydrogenase (ubiquinone) Fe-S protein 7: PgNI_07680, PgNI_07813; NADH dehydrogenase (ubiquinone) Fe-S protein 8: PgNI_00547; NADH dehydrogenase (ubiquinone) flavoprotein 1: PgNI_08671; NADH dehydrogenase (ubiquinone) flavoprotein 2: PgNI_07728.
- Ubiquinone + Succinate <=> Ubiquinol + Fumarate (R13223, EC 1.3.5.1). Catalysed by succinate dehydrogenase (ubiquinone) flavoprotein subunit: PgNI_11734; succinate dehydrogenase (ubiquinone) iron-sulfur subunit: PgNI_11733.

Other genes on the map:
- PgNI_06767: uncharacterized protein [K03937]
- PgNI_03219: uncharacterized protein [K03939]
- PgNI_10740: hypothetical protein [K03946]
- PgNI_01853: uncharacterized protein [K03949]
- PgNI_09936: uncharacterized protein [K03950]
- PgNI_10269: hypothetical protein [K03952]
- PgNI_00499: uncharacterized protein [K03953]
- PgNI_00546: uncharacterized protein [K03955]
- PgNI_00544: uncharacterized protein [K11353]
- PgNI_03829: uncharacterized protein [K03959]
- PgNI_01376: uncharacterized protein [K03963]
- PgNI_05339: hypothetical protein [K03964]
- PgNI_00438: uncharacterized protein [K03965]
- PgNI_06764: uncharacterized protein [K03885; EC 1.6.5.9]
- PgNI_09972: uncharacterized protein [K03885; EC 1.6.5.9]
- PgNI_01305: uncharacterized protein [K03885; EC 1.6.5.9]
- PgNI_01203: uncharacterized protein [K00411; EC 7.1.1.8]
- PgNI_03129: uncharacterized protein [K00413]
- PgNI_09779: uncharacterized protein [K00415]
- PgNI_04231: uncharacterized protein [K00416]
- PgNI_01669: uncharacterized protein [K00417]
- PgNI_01882: uncharacterized protein [K00418]
- PgNI_02343: uncharacterized protein [K02257; EC 2.5.1.141]
- PgNI_09734: uncharacterized protein [K02263]
- PgNI_07709: uncharacterized protein [K02264]
- PgNI_08101: uncharacterized protein [K02265]
- PgNI_10376: hypothetical protein [K02266]
- PgNI_08129: uncharacterized protein [K02267]
- PgNI_07912: uncharacterized protein [K02269]
- PgNI_06998: uncharacterized protein [K02272]
- PgNI_08116: uncharacterized protein [K02258]
- PgNI_01344: uncharacterized protein [K02259; EC 1.17.99.9]
- PgNI_06248: hypothetical protein [K02260]
- PgNI_05747: hypothetical protein [K08738]
- PgNI_09314: uncharacterized protein [K02132]
- PgNI_09731: uncharacterized protein [K02133; EC 7.1.2.2]
- PgNI_06325: hypothetical protein [K02136]
- PgNI_03133: uncharacterized protein [K02134]
- PgNI_09694: uncharacterized protein [K02137]
- PgNI_04714: uncharacterized protein [K02127]
- PgNI_08377: uncharacterized protein [K02128]
- PgNI_03047: uncharacterized protein [K02128]
- PgNI_04698: uncharacterized protein [K01549]
- PgNI_06768: uncharacterized protein [K02139]
- PgNI_04324: uncharacterized protein [K02140]
- PgNI_04303: uncharacterized protein [K02141]
- PgNI_10820: hypothetical protein [K02142]
- PgNI_03787: uncharacterized protein [K02143]
- PgNI_03494: uncharacterized protein [K02145; EC 7.1.2.2]
- PgNI_09799: uncharacterized protein [K02147]
- PgNI_09895: uncharacterized protein [K02148]
- PgNI_03265: uncharacterized protein [K02149]
- PgNI_10611: hypothetical protein [K02150]
- PgNI_03944: uncharacterized protein [K02151]
- PgNI_02878: uncharacterized protein [K02152]
- PgNI_04678: uncharacterized protein [K02144]
- PgNI_06982: uncharacterized protein [K02154]
- PgNI_05616: hypothetical protein [K02155]
- PgNI_09919: uncharacterized protein [K02155]
- PgNI_01764: uncharacterized protein [K03661]
- PgNI_06097: hypothetical protein [K02146]
- PgNI_03998: uncharacterized protein [K02153]
- PgNI_07615: uncharacterized protein [K01535; EC 7.1.2.1]
- PgNI_01313: uncharacterized protein [K01535; EC 7.1.2.1]
- PgNI_03898: uncharacterized protein [K01507; EC 3.6.1.1]

Modules complete in this genome:
- Succinate dehydrogenase (ubiquinone) (M00148)
